LPS lipid A biosynthesis in Solidesulfovibrio fructosivorans JJ]

Class: Bacterial outer membrane biogenesis. Proteins placed by automatic annotation (unreviewed entries).

Member: UDP-N-acetylglucosamine diphosphorylase (EC 2.7.7.23); glucosamine-1-phosphate N-acetyltransferase (EC 2.3.1.157). Genes: glmU (DesfrDRAFT_0350, E1JRV1)
  N-acetyl-alpha-D-glucosamine 1-phosphate + UTP + H(+) = UDP-N-acetyl-alpha-D-glucosamine + diphosphate [RHEA:13509]
  alpha-D-glucosamine 1-phosphate + acetyl-CoA = N-acetyl-alpha-D-glucosamine 1-phosphate + CoA + H(+) [RHEA:13725]
